A KEGG organism pathway
Organism: Mycolicibacterium poriferae (Prokaryotes > Bacteria > Actinomycetota > Mycolicibacterium)
Projected from a reference pathway through KEGG orthologs, so not all of it need apply to this organism.

[Genes]
* ssb (MPOR_05230): single-stranded DNA-binding protein [K03111]
* MPOR_42030: single-stranded DNA-binding protein [K03111]
* recF (MPOR_05670): DNA replication and repair protein RecF [K03629]
* recO (MPOR_40130): DNA repair protein RecO [K03584]
* recR (MPOR_01440): recombination protein RecR [K06187]
* recA (MPOR_27230): protein RecA [K03553]
* MPOR_31700: DNA polymerase I [K02335; EC 2.7.7.7]
* ruvA (MPOR_28800): Holliday junction ATP-dependent DNA helicase RuvA [K03550]
* ruvB (MPOR_28810): Holliday junction ATP-dependent DNA helicase RuvB [K03551; EC 5.6.2.4]
* ruvC (MPOR_28790): crossover junction endodeoxyribonuclease RuvC [K01159; EC 3.1.21.10]
* recG (MPOR_24850): ATP-dependent DNA helicase RecG [K03655; EC 5.6.2.4]
* recB (MPOR_14960): RecBCD enzyme subunit RecB [K03582; EC 3.1.11.5]
* recC (MPOR_14970): RecBCD enzyme subunit RecC [K03583; EC 3.1.11.5]
* recD (MPOR_14950): RecBCD enzyme subunit RecD [K03581; EC 3.1.11.5]
* dnaE1 (MPOR_30900): DNA-directed DNA polymerase [K02337; EC 2.7.7.7]
* dnaN (MPOR_05650): DNA polymerase III subunit beta [K02338; EC 2.7.7.7]
* MPOR_01510: hypothetical protein [K02343; EC 2.7.7.7]
* MPOR_40710: hypothetical protein [K02340; EC 2.7.7.7]
* MPOR_00420: DNA polymerase III subunit delta' [K02341; EC 2.7.7.7]
* MPOR_01400: DNA polymerase III subunit epsilon [K02342; EC 2.7.7.7]
* MPOR_38610: hypothetical protein [K02342; EC 2.7.7.7]
* priA_1 (MPOR_30030): putative primosomal protein N' [K04066; EC 5.6.2.4]

Name of this pathway: Homologous recombination - Mycolicibacterium poriferae
KEGG pathway mpof03440
Class: Genetic Information Processing > Replication and repair
